Pathway: Measles - Galeopterus variegatus (Sunda flying lemur)
KEGG pathway gvr05162
Organism: Galeopterus variegatus (Sunda flying lemur) (Eukaryotes > Animals > Mammals > Dermoptera)
Projected from a reference pathway through KEGG orthologs, so not all of it need apply to this organism.
Class: Human Diseases > Infectious disease: viral

## Interactions and regulation (reference wiring, genes placed by orthology)
  Key: -> activation, -| inhibition, => induced expression, =| repressed expression, --- binding, -+- dissociation, ..> indirect effect, -/- lost interaction, ... state change.
  CD46 --- MSN
  RIGI -> MAVS
  MAVS -> TRAF3; CHUK/IKBKB/IKBKG
  TRAF3 -> the complex of IKBKE + TBK1
  the complex of IKBKE + TBK1 -> IRF3 (phosphorylation)
  IRF3 => 103598039 [IFNA] group (103598039 [IFNA], 103598040 [IFNA], 103598043 [IFNA], 103598044 [IFNA]); 103584029 [IFNB]/103609847 [IFNB]/103609850 [IFNB]
  CHUK/IKBKB/IKBKG -> NFKBIB/NFKBIA
  IFIH1 -> MAVS
  NFKB1/RELA => 103598039 [IFNA] group; 103584029 [IFNB]/103609847 [IFNB]/103609850 [IFNB]
  TLR4 -> MYD88
  MYD88 -> IRAK1/IRAK4
  IRAK1/IRAK4 -> TRAF6
  TRAF6 -> the complex of MAP3K7 + TAB2
  the complex of MAP3K7 + TAB2 -> CHUK/IKBKB/IKBKG (phosphorylation)
  the complex of MAP3K7 + TAB2 -> MAPK8 group (MAPK8, MAPK9, 103582610 [JNK], 103603521 [JNK]) (indirect effect)
  MAPK8 group -> JUN/FOS
  JUN/FOS => IL1A/IL1B; IL6; IL12A/IL12B
  TLR7/103590348 [TLR9] -> MYD88
  IRAK1/IRAK4 -> IRF7
  IRF7 => 103598039 [IFNA] group; 103584029 [IFNB]/103609847 [IFNB]/103609850 [IFNB]
  103598040 [IFNA] group (103598039 [IFNA], 103598040 [IFNA], 103598043 [IFNA], 103598044 [IFNA], 103584029 [IFNB], 103609847 [IFNB], 103609850 [IFNB]) -> IFNAR1/IFNAR2
  IFNAR1/IFNAR2 --- JAK1/TYK2
  JAK1/TYK2 -> STAT1/STAT2 (phosphorylation)
  STAT1/STAT2 --- IRF9
  IRF9 => OAS3/OAS2/OAS1; ADAR; MX2/MX1; EIF2AK2
  RACK1 --- IFNAR1/IFNAR2; STAT1/STAT2
  TNFAIP3 -| TRAF6
  NFKB1/RELA => IL1A/IL1B; IL6; IL12A/IL12B
  EIF2AK2 phosphorylates EIF2S1
  FASLG -> FAS
  FAS -> FADD
  FADD -> CASP8
  CASP8 -> CASP3; BID
  BID -> BAX; BAK1
  RCHY1 -| TP53 (ubiquitination)
  TP73 => BBC3
  TRADD -> FADD
  BAD -| BCL2; BCL2L1
  BCL2 -| BAX; BAK1
  103590229 [CYC]/103610678 [CYC] -> CASP9
  CASP9 -> CASP3
  APAF1 -> CASP9
  CDKN1B -| the complex of CCND1 group (CCND1, CCND2, CCND3, CCNE2, CCNE1) + CDK4/CDK6/CDK2
  IL2 -> IL2RB/IL2RG/103607987 [IL2RA]
  IL2RB/IL2RG/103607987 [IL2RA] --- JAK1/JAK3
  JAK1/JAK3 -> STAT5A/103595356 [STAT3]/103595352 [STAT5B] (phosphorylation)
  CD28 -> PIK3R3 group (PIK3R3, PIK3R2, PIK3R1, PIK3CD, PIK3CA, PIK3CB) (indirect effect)
  PIK3R3 group -> Phosphatidylinositol-3,4,5-trisphosphate
  Phosphatidylinositol-3,4,5-trisphosphate -> AKT3 group (AKT3, AKT1, AKT2, 103605698 [AKT])
  AKT3 group -| GSK3B (phosphorylation)
  CBLB -| PIK3R3 group (ubiquitination)
  SLAMF1/103583206 [SLAMF1] -| IL12A/IL12B (repression)

## Genes
  PIK3CD (103586572): phosphatidylinositol 4,5-bisphosphate 3-kinase catalytic subunit delta isoform isoform X1 [K00922; EC 2.7.1.153]
  PIK3CA (103586784): phosphatidylinositol 4,5-bisphosphate 3-kinase catalytic subunit alpha isoform [K00922; EC 2.7.1.153]
  PIK3CB (103587883): phosphatidylinositol 4,5-bisphosphate 3-kinase catalytic subunit beta isoform [K00922; EC 2.7.1.153]
  APAF1 (103590490): apoptotic protease-activating factor 1 [K02084]
  CDK4 (103609174): cyclin-dependent kinase 4 [K02089; EC 2.7.11.22]
  CDK6 (103590136): cyclin-dependent kinase 6 [K02091; EC 2.7.11.22]
  BAD (103586204): bcl2 antagonist of cell death [K02158]
  BAX (103587762): apoptosis regulator BAX isoform X1 [K02159]
  BCL2 (103606686): apoptosis regulator Bcl-2 [K02161]
  CASP3 (103589530): caspase-3 [K02187; EC 3.4.22.56]
  CDK2 (103610793): cyclin-dependent kinase 2 isoform X1 [K02206; EC 2.7.11.22]
  FADD (103605154): FAS-associated death domain protein [K02373]
  NFKB1 (103597025): nuclear factor NF-kappa-B p105 subunit [K02580]
  NFKBIB (103591464): NF-kappa-B inhibitor beta [K02581]
  PIK3R3 (103585463): LOW QUALITY PROTEIN: phosphatidylinositol 3-kinase regulatory subunit gamma [K02649]
  PIK3R2 (103593683): phosphatidylinositol 3-kinase regulatory subunit beta [K02649]
  PIK3R1 (103608454): phosphatidylinositol 3-kinase regulatory subunit alpha isoform X1 [K02649]
  GSK3B (103595392): glycogen synthase kinase-3 beta isoform X1 [K03083; EC 2.7.11.26]
  CSNK2A2 (103592292): casein kinase II subunit alpha' isoform X1 [K03097; EC 2.7.11.1]
  CSNK2A1 (103593132): casein kinase II subunit alpha isoform X1 [K03097; EC 2.7.11.1]
  CSNK2B (103592372): casein kinase II subunit beta [K03115]
  TRADD (103602860): tumor necrosis factor receptor type 1-associated DEATH domain protein isoform X1 [K03171]
  TRAF3 (103609553): TNF receptor-associated factor 3 [K03174]
  TRAF6 (103601167): TNF receptor-associated factor 6 [K03175; EC 2.3.2.27]
  EIF2S1 (103593352): eukaryotic translation initiation factor 2 subunit 1 [K03237]
  EIF3H (103598047): eukaryotic translation initiation factor 3 subunit H [K03247]
  103582623: LOW QUALITY PROTEIN: heat shock 70 kDa protein 6-like [K03283]
  HSPA8 (103587696): heat shock cognate 71 kDa protein [K03283]
  HSPA1A (103592355): heat shock 70 kDa protein 1A/1B isoform X1 [K03283]
  HSPA1L (103592356): heat shock 70 kDa protein 1-like [K03283]
  CD46 (103596046): membrane cofactor protein isoform X1 [K04007]
  FOS (103605891): proto-oncogene c-Fos [K04379]
  IL1A (103595826): interleukin-1 alpha [K04383]
  FASLG (103605950): tumor necrosis factor ligand superfamily member 6 [K04389]
  FAS (103607184): tumor necrosis factor receptor superfamily member 6 [K04390]
  CASP8 (103597790): caspase-8 [K04398; EC 3.4.22.61]
  CASP9 (103590595): caspase-9 [K04399; EC 3.4.22.62]
  TAB2 (103593058): TGF-beta-activated kinase 1 and MAP3K7-binding protein 2 [K04404]
  MAP3K7 (103599396): mitogen-activated protein kinase kinase kinase 7 isoform X1 [K04427; EC 2.7.11.25]
  103582610: mitogen-activated protein kinase 9-like isoform X1 [K04440; EC 2.7.11.24]
  MAPK8 (103585627): mitogen-activated protein kinase 8 [K04440; EC 2.7.11.24]
  103603521: mitogen-activated protein kinase 10 [K04440; EC 2.7.11.24]
  MAPK9 (103606635): mitogen-activated protein kinase 9 isoform X1 [K04440; EC 2.7.11.24]
  JUN (103592390): transcription factor AP-1 [K04448]
  TP53 (103591400): cellular tumor antigen p53 [K04451]
  AKT3 (103590279): RAC-gamma serine/threonine-protein kinase [K04456; EC 2.7.11.1]
  AKT1 (103596384): RAC-alpha serine/threonine-protein kinase [K04456; EC 2.7.11.1]
  AKT2 (103598325): RAC-beta serine/threonine-protein kinase isoform X1 [K04456; EC 2.7.11.1]
  103605698: RAC-gamma serine/threonine-protein kinase-like [K04456; EC 2.7.11.1]
  CHUK (103588798): inhibitor of nuclear factor kappa-B kinase subunit alpha [K04467; EC 2.7.11.10]
  CCND1 (103607082): G1/S-specific cyclin-D1 [K04503]
  IL1B (103595825): interleukin-1 beta [K04519]
  BCL2L1 (103594063): bcl-2-like protein 1 isoform X1 [K04570]
  103595356: signal transducer and activator of transcription 3 [K04692]
  IRF9 (103590163): interferon regulatory factor 9 [K04693]
  BID (103594881): BH3-interacting domain death agonist [K04726]
  MYD88 (103602129): myeloid differentiation primary response protein MyD88 [K04729]
  IRAK1 (103595100): interleukin-1 receptor-associated kinase 1 [K04730; EC 2.7.11.1]
  IRAK4 (103595699): interleukin-1 receptor-associated kinase 4 [K04733; EC 2.7.11.1]
  NFKBIA (103591436): LOW QUALITY PROTEIN: NF-kappa-B inhibitor alpha [K04734]
  RELA (103595334): transcription factor p65 [K04735]
  103607987: interleukin 2 receptor alpha [K05068]
  IL2RB (103606392): interleukin-2 receptor subunit beta [K05069]
  IL2RG (103586318): cytokine receptor common subunit gamma [K05070]
  IFNAR1 (103585996): interferon alpha/beta receptor 1 isoform X1 [K05130]
  IFNAR2 (103585997): interferon alpha/beta receptor 2 [K05131]
  TLR7 (103589376): toll-like receptor 7 [K05404]
  IL6 (103585928): interleukin-6 [K05405]
  IL12A (103605130): LOW QUALITY PROTEIN: interleukin-12 subunit alpha [K05406]
  TBK1 (103590122): serine/threonine-protein kinase TBK1 [K05410; EC 2.7.11.10]
  IRF3 (103592597): interferon regulatory factor 3 [K05411]
  103598039: interferon alpha [K05414]
  103598040: interferon alpha [K05414]
  103598043: interferon alpha [K05414]
  103598044: interferon alpha [K05414]
  103584029: interferon beta [K05415]
  103609847: interferon beta [K05415]
  103609850: interferon beta [K05415]
  IL12B (103607235): interleukin-12 subunit beta [K05425]
  IL2 (103593609): interleukin-2 [K05429]
  MSN (103597673): moesin [K05763]
  CD3D (103592269): T-cell surface glycoprotein CD3 delta chain isoform X1 [K06450]
  CD3E (103592268): T-cell surface glycoprotein CD3 epsilon chain [K06451]
  CD3G (103592270): T-cell surface glycoprotein CD3 gamma chain [K06452]
  CD28 (103605679): T-cell-specific surface glycoprotein CD28 isoform X1 [K06470]
  103583206: signaling lymphocytic activation molecule family member 1 [K06536]
  SLAMF1 (103608239): signaling lymphocytic activation molecule family member 1 [K06536]
  CD209 (103596401): C-type lectin domain family 4 member L/M [K06563]
  CDKN1B (103592695): cyclin-dependent kinase inhibitor 1B [K06624]
  CCNE2 (103602907): G1/S-specific cyclin-E2 [K06626]
  CCNE1 (103603724): G1/S-specific cyclin-E1 [K06626]
  IKBKB (103589266): inhibitor of nuclear factor kappa-B kinase subunit beta [K07209; EC 2.7.11.10]
  IKBKG (103604367): NF-kappa-B essential modulator [K07210]
  IKBKE (103590768): inhibitor of nuclear factor kappa-B kinase subunit epsilon isoform X1 [K07211; EC 2.7.11.10]
  RAB9A (103589893): Ras-related protein Rab-9A [K07899]
  RAB9B (103599505): Ras-related protein Rab-9B [K07900]
  103590229: cytochrome c [K08738]
  103610678: cytochrome c [K08738]
  IRF7 (103609517): interferon regulatory factor 7 isoform X1 [K09447]
  BBC3 (103599629): bcl-2-binding component 3 [K10132]
  RCHY1 (103586149): RING finger and CHY zinc finger domain-containing protein 1 isoform X1 [K10144; EC 2.3.2.27]
  TP73 (103591979): tumor protein p73 [K10148]
  CCND2 (103603964): G1/S-specific cyclin-D2 [K10151]
  CCND3 (103587459): G1/S-specific cyclin-D3 isoform X1 [K10152]
  TLR4 (103602848): toll-like receptor 4 isoform X1 [K10160]
  103590348: toll-like receptor 9 [K10161]
  103582933: T cell receptor alpha chain V region [K10784]
  103604227: T cell receptor alpha chain V region [K10784]
  103605353: T-cell receptor beta chain V region [K10785]
  JAK1 (103591505): tyrosine-protein kinase JAK1 [K11217; EC 2.7.10.2]
  JAK3 (103593677): tyrosine-protein kinase JAK3 [K11218; EC 2.7.10.2]
  TYK2 (103594750): non-receptor tyrosine-protein kinase TYK2 [K11219; EC 2.7.10.2]
  STAT1 (103588074): signal transducer and activator of transcription 1-alpha/beta [K11220]
  STAT2 (103594016): signal transducer and activator of transcription 2 [K11221]
  STAT5A (103595355): signal transducer and activator of transcription 5A [K11223]
  103595352: LOW QUALITY PROTEIN: signal transducer and activator of transcription 5B-like [K11224]
  TNFAIP3 (103591258): LOW QUALITY PROTEIN: tumor necrosis factor alpha-induced protein 3 [K11859; EC 3.4.19.12]
  RIGI (103603408): probable ATP-dependent RNA helicase DDX58 [K12646; EC 5.6.2.6]
  IFIH1 (103598330): interferon-induced helicase C domain-containing protein 1 [K12647; EC 5.6.2.6]
  MAVS (103604445): mitochondrial antiviral-signaling protein [K12648]
  ADAR (103608124): double-stranded RNA-specific adenosine deaminase isoform X1 [K12968; EC 3.5.4.37]
  BAK1 (103599851): bcl-2 homologous antagonist/killer [K14021]
  OAS3 (103607702): 2'-5'-oligoadenylate synthase 3 [K14216; EC 2.7.7.84]
  OAS2 (103607703): 2'-5'-oligoadenylate synthase 2 [K14216; EC 2.7.7.84]
  OAS1 (103610717): 2'-5'-oligoadenylate synthase 1 [K14216; EC 2.7.7.84]
  RACK1 (103597641): guanine nucleotide-binding protein subunit beta-2-like 1 [K14753]
  MX2 (103589279): interferon-induced GTP-binding protein Mx2 [K14754]
  MX1 (103589281): interferon-induced GTP-binding protein Mx1 [K14754]
  EIF2AK2 (103605127): interferon-induced, double-stranded RNA-activated protein kinase [K16195; EC 2.7.11.1]
  CBLB (103597898): E3 ubiquitin-protein ligase CBL-B [K22517; EC 2.3.2.27]
